# Coenzyme metabolism > iron-sulfur cluster assembly machinery > mitochondrial ISC system > assembly phase > adrenodoxin oxidoreductase

Organism: Zostera marina
Source: MapMan bin assignment (PLAZA 5.0)

Genes assigned to this bin (1):
- Zosma03g17710

Identifier: 7.11.2.1.6
Parent bin: Coenzyme metabolism > iron-sulfur cluster assembly machinery > mitochondrial ISC system > assembly phase
